L-methionine biosynthesis via salvage pathway in Streptomyces phyllanthi

Class: Amino-acid biosynthesis. Proteins placed by automatic annotation (unreviewed entries).

Sub-pathway: L-methionine from S-methyl-5-thio-alpha-D-ribose 1-phosphate
Step 1 of 6: S-methyl-5-thioribose-1-phosphate isomerase (EC 5.3.1.23). Genes: mtnA (FNH04_30445, A0A5N8W9B1)
  5-(methylsulfanyl)-alpha-D-ribose 1-phosphate = 5-(methylsulfanyl)-D-ribulose 1-phosphate [RHEA:19989]
